Cysteine and methionine metabolism - Ralstonia wenshanensis
KEGG pathway rwe00270
Organism: Ralstonia wenshanensis (Prokaryotes > Bacteria > Betaproteobacteria > Ralstonia)
Derived from the reference map by orthology, which does not show that the pathway is active here.
Only part of this genome's gene assignments is listed here.
Class: Metabolism > Amino acid metabolism

Cysteine and methionine are sulfur-containing amino acids. Cysteine is synthesized from serine through different pathways in different organism groups. In bacteria and plants, cysteine is converted from serine (via acetylserine) by transfer of hydrogen sulfide. In animals, methionine-derived homocysteine is used as sulfur source and its condensation product with serine (cystathionine) is converted to cysteine. Cysteine is metabolized to pyruvate in multiple routes. Methionine is an essential amino acid, which animals cannot synthesize. In bacteria and plants, methionine is synthesized from aspartate. S-Adenosylmethionine (SAM), synthesized from methionine and ATP, is a methyl group donor in many important transfer reactions including DNA methylation for regulation of gene expression. SAM may also be used to regenerate methionine in the methionine salvage pathway.

Methionine biosynthesis, aspartate => homoserine => methionine (module M00017, partly present):
Step 1: L-Aspartate => 4-Phospho-L-aspartate. ATP + L-Aspartate <=> ADP + 4-Phospho-L-aspartate (R00480, EC 2.7.2.4). Catalysed by aspartate kinase: KOL96_13110.
Step 2: 4-Phospho-L-aspartate => L-Aspartate 4-semialdehyde. L-Aspartate 4-semialdehyde + Orthophosphate + NADP+ <=> 4-Phospho-L-aspartate + NADPH + H+ (R02291, EC 1.2.1.11). Catalysed by aspartate-semialdehyde dehydrogenase: asd (KOL96_16980).
Step 3: L-Aspartate 4-semialdehyde <=> L-Homoserine. L-Homoserine + NAD+ <=> L-Aspartate 4-semialdehyde + NADH + H+ (R01773, EC 1.1.1.3). Catalysed by homoserine dehydrogenase: KOL96_14180. Alternatively: L-Homoserine + NADP+ <=> L-Aspartate 4-semialdehyde + NADPH + H+ (R01775, EC 1.1.1.3). Catalysed by homoserine dehydrogenase: KOL96_14180.
Step 4: L-Homoserine <=> O-Succinyl-L-homoserine. Succinyl-CoA + L-Homoserine <=> CoA + O-Succinyl-L-homoserine (R01777, EC 2.3.1.46). Catalysed by homoserine O-acetyltransferase/O-succinyltransferase: KOL96_24345.
Step 5: O-Succinyl-L-homoserine => L-Cystathionine. Reaction R03260.
Step 6: From the product of step 3: L-Homoserine => O-Phospho-L-homoserine. Reaction R01771.
Step 7: O-Phospho-L-homoserine => L-Cystathionine. Reaction R13363.
Step 8: L-Cystathionine => L-Homocysteine. L-Cystathionine + H2O <=> L-Homocysteine + Ammonia + Pyruvate (R01286, EC 4.4.1.13). Catalysed by cysteine-S-conjugate beta-lyase: KOL96_01150, KOL96_15760.
Step 9: L-Homocysteine => L-Methionine. 5-Methyltetrahydrofolate + L-Homocysteine <=> Tetrahydrofolate + L-Methionine (R00946, EC 2.1.1.13). Catalysed by 5-methyltetrahydrofolate--homocysteine methyltransferase: metH (KOL96_08720), KOL96_08730. Alternatively: 5-Methyltetrahydropteroyltri-L-glutamate + L-Homocysteine <=> Tetrahydropteroyltri-L-glutamate + L-Methionine (R04405, EC 2.1.1.14). Catalysed by 5-methyltetrahydropteroyltriglutamate--homocysteine methyltransferase: metE (KOL96_07350), KOL96_10900.

Methionine degradation (module M00035, partly present):
Step 1: L-Methionine => S-Adenosyl-L-methionine. Orthophosphate + Diphosphate + S-Adenosyl-L-methionine <=> ATP + L-Methionine + H2O (R00177, EC 2.5.1.6). Catalysed by S-adenosylmethionine synthetase: metK (KOL96_08145).
Step 2: S-Adenosyl-L-methionine => S-Adenosyl-L-homocysteine. Reaction R04858.
Step 3: S-Adenosyl-L-homocysteine => L-Homocysteine. S-Adenosyl-L-homocysteine + H2O <=> Adenosine + L-Homocysteine (R00192, EC 3.13.2.1). Catalysed by adenosylhomocysteinase: ahcY (KOL96_23925).
Step 4: L-Serine + L-Homocysteine => L-Cystathionine. Reaction R01290.

Further reactions:
S-Adenosyl-L-methionine => S-Adenosylmethioninamine. S-Adenosyl-L-methionine + H+ <=> S-Adenosylmethioninamine + CO2 (R00178, EC 4.1.1.50). Catalysed by S-adenosylmethionine decarboxylase: speD (KOL96_02355).
S-Adenosylmethioninamine => 5'-Methylthioadenosine. S-Adenosylmethioninamine + Putrescine <=> 5'-Methylthioadenosine + Spermidine (R01920, EC 2.5.1.16). Catalysed by spermidine synthase: KOL96_02380.
5'-Methylthioadenosine => 5-Methylthio-D-ribose. 5'-Methylthioadenosine + H2O <=> Adenine + 5-Methylthio-D-ribose (R01401, EC 3.2.2.9). Catalysed by adenosylhomocysteine nucleosidase: KOL96_03750.
5'-Methylthioadenosine => S-Methyl-5-thio-D-ribose 1-phosphate. 5'-Methylthioadenosine + Orthophosphate <=> Adenine + S-Methyl-5-thio-D-ribose 1-phosphate (R01402, EC 2.4.2.28). Catalysed by purine-nucleoside/S-methyl-5'-thioadenosine phosphorylase / adenosine deaminase: pgeF (KOL96_15810).
4-Methylthio-2-oxobutanoic acid => L-Methionine. 4-Methylthio-2-oxobutanoic acid + L-Glutamate <=> L-Methionine + 2-Oxoglutarate (R07396, EC 2.6.1.57). Catalysed by aromatic-amino-acid transaminase: KOL96_12405.
S-Adenosyl-L-homocysteine => S-Ribosyl-L-homocysteine. S-Adenosyl-L-homocysteine + H2O <=> S-Ribosyl-L-homocysteine + Adenine (R00194, EC 3.2.2.9). Catalysed by adenosylhomocysteine nucleosidase: KOL96_03750.
L-Serine <=> O-Acetyl-L-serine. L-Serine + Acetyl-CoA <=> O-Acetyl-L-serine + CoA (R00586, EC 2.3.1.30). Catalysed by serine O-acetyltransferase: cysE (KOL96_13065).
Methanethiol => L-Methionine. O-Acetyl-L-homoserine + Methanethiol <=> L-Methionine + Acetate (R00651, EC 2.5.1.49). Catalysed by O-acetylhomoserine (thiol)-lyase: KOL96_03160, KOL96_05280, KOL96_16200.
L-Homoserine => O-Acetyl-L-homoserine. Acetyl-CoA + L-Homoserine <=> CoA + O-Acetyl-L-homoserine (R01776, EC 2.3.1.31). Catalysed by homoserine O-acetyltransferase/O-succinyltransferase: KOL96_24345.
O-Acetyl-L-homoserine => L-Homocysteine. O-Acetyl-L-homoserine + Hydrogen sulfide <=> L-Homocysteine + Acetate (R01287, EC 2.5.1.49). Catalysed by O-acetylhomoserine (thiol)-lyase: KOL96_03160, KOL96_05280, KOL96_16200.
O-Acetyl-L-homoserine => L-Homocysteine. O-Acetyl-L-homoserine + Thiosulfate + Thioredoxin + H+ <=> L-Homocysteine + Sulfite + Thioredoxin disulfide + Acetate (R02026). Catalysed by O-acetylhomoserine (thiol)-lyase: KOL96_03160, KOL96_05280, KOL96_16200.
2-Oxobutanoate <=> (S)-2-Aminobutanoate. (S)-2-Aminobutanoate + 2-Oxoglutarate <=> 2-Oxobutanoate + L-Glutamate (R10991, EC 2.6.1.42). Catalysed by branched-chain amino acid aminotransferase: KOL96_02440.
(S)-2-Aminobutanoate => gamma-L-Glutamyl-L-2-aminobutyrate. ATP + L-Glutamate + (S)-2-Aminobutanoate <=> ADP + Orthophosphate + gamma-L-Glutamyl-L-2-aminobutyrate (R10993, EC 6.3.2.2). Catalysed by glutamate---cysteine ligase: gshA (KOL96_09165).
L-Cysteine <=> Pyruvate. L-Cysteine + H2O <=> Hydrogen sulfide + Pyruvate + Ammonia (R00782, EC 4.4.1.13). Catalysed by cysteine-S-conjugate beta-lyase: KOL96_01150, KOL96_15760.
3-Sulfino-L-alanine => 3-Sulfinylpyruvate. 3-Sulfino-L-alanine + 2-Oxoglutarate <=> 3-Sulfinylpyruvate + L-Glutamate (R02619, EC 2.6.1.1). Catalysed by aspartate aminotransferase: KOL96_11320.
Mercaptopyruvate => Pyruvate. Mercaptopyruvate + Thioredoxin <=> Hydrogen sulfide + Pyruvate + Thioredoxin disulfide (R03105, EC 2.8.1.2). Catalysed by thiosulfate/3-mercaptopyruvate sulfurtransferase: KOL96_01025, KOL96_18385.
L-Cysteine <=> Mercaptopyruvate. L-Cysteine + 2-Oxoglutarate <=> Mercaptopyruvate + Glutamate (R00896, EC 2.6.1.1). Catalysed by aspartate aminotransferase: KOL96_11320.
L-Cysteate <=> 3-Sulfopyruvate. L-Cysteate + 2-Oxoglutarate <=> 3-Sulfopyruvate + L-Glutamate (R02433, EC 2.6.1.1). Catalysed by aspartate aminotransferase: KOL96_11320.
L-Cystine => Thiocysteine. L-Cystine + H2O <=> Pyruvate + Ammonia + Thiocysteine (R02408, EC 4.4.1.13). Catalysed by cysteine-S-conjugate beta-lyase: KOL96_01150, KOL96_15760.
L-Serine => Dehydroalanine. L-Serine <=> Dehydroalanine + H2O (R00590, EC 4.3.1.17). Catalysed by L-serine dehydratase: KOL96_23025.
O-Phospho-L-serine <=> 3-Phosphonooxypyruvate. O-Phospho-L-serine + 2-Oxoglutarate <=> 3-Phosphonooxypyruvate + L-Glutamate (R04173, EC 2.6.1.52). Catalysed by phosphoserine aminotransferase: serC (KOL96_11910).
3-Phosphonooxypyruvate <=> 3-Phospho-D-glycerate. 3-Phospho-D-glycerate + NAD+ <=> 3-Phosphonooxypyruvate + NADH + H+ (R01513, EC 1.1.1.95). Catalysed by D-3-phosphoglycerate dehydrogenase / 2-oxoglutarate reductase: KOL96_03195, KOL96_24425.
1-Aminocyclopropane-1-carboxylate => 2-Oxobutanoate. 1-Aminocyclopropane-1-carboxylate + H2O <=> 2-Oxobutanoate + Ammonia (R00997, EC 3.5.99.7). Catalysed by 1-aminocyclopropane-1-carboxylate deaminase: KOL96_16400.
O-Acetyl-L-serine => S-Sulfo-L-cysteine. O-Acetyl-L-serine + Thiosulfate <=> S-Sulfo-L-cysteine + Acetate (R03132, EC 2.5.1.144). Catalysed by S-sulfo-L-cysteine synthase (O-acetyl-L-serine-dependent): cysM (KOL96_11980).
(2R)-3-Sulfolactate <=> 3-Sulfopyruvate. (2R)-3-Sulfolactate + NAD+ <=> 3-Sulfopyruvate + NADH + H+ (R07136, EC 1.1.1.37). Catalysed by malate dehydrogenase: KOL96_17040.
